Fatty acid elongation in Komagataella phaffii GS115
Subsystem of ecModel_batch_improved (Yeast-Species-GEMs, ec_Komagataella_pastoris_GEM), a genome-scale metabolic model of Komagataella phaffii GS115. It holds 52 reactions and 7 genes.

1. peroxisomal acyl-CoA thioesterase, EC 3.1.2.2
   decanoyl-CoA + H2O => coenzyme A + decanoate + H+  (peroxisome)
   Genes: PAS_chr2-1_0545

2. peroxisomal acyl-CoA thioesterase, EC 3.1.2.2
   H2O + lauroyl-CoA => coenzyme A + H+ + laurate  (peroxisome)
   Genes: PAS_chr2-1_0545

3. peroxisomal acyl-CoA thioesterase, EC 3.1.2.2
   H2O + palmitoyl-CoA => coenzyme A + H+ + palmitate  (peroxisome)
   Genes: PAS_chr2-1_0545

4. peroxisomal acyl-CoA thioesterase, EC 3.1.2.2
   H2O + myristoyl-CoA => coenzyme A + H+ + myristate  (peroxisome)
   Genes: PAS_chr2-1_0545

5. peroxisomal acyl-CoA thioesterase, EC 3.1.2.2
   H2O + stearoyl-CoA => coenzyme A + H+ + stearate  (peroxisome)
   Genes: PAS_chr2-1_0545

6. peroxisomal acyl-CoA thioesterase, EC 3.1.2.2
   H2O + octanoyl-CoA => coenzyme A + H+ + octanoate  (peroxisome)
   Genes: PAS_chr2-1_0545

7. enoyl-ACP reductase (butanoyl-ACP), EC 1.3.1.104
   H+ + NADPH + trans-but-2-enoyl-ACP => NADP(+) + butanoyl-ACP  (mitochondrion)
   Genes: PAS_chr4_0311

8. enoyl-ACP reductase (hexanoyl-ACP), EC 1.3.1.104
   H+ + NADPH + trans-hex-2-enoyl-ACP => NADP(+) + hexanoyl-ACP  (mitochondrion)
   Genes: PAS_chr4_0311

9. enoyl-ACP reductase (octanoyl-ACP), EC 1.3.1.104
   H+ + NADPH + trans-oct-2-enoyl-ACP => NADP(+) + octanoyl-ACP  (mitochondrion)
   Genes: PAS_chr4_0311

10. peroxisomal acyl-CoA thioesterase (4:0), EC 3.1.2.2
   H2O + butanoyl-CoA => coenzyme A + H+ + butyrate  (peroxisome)
   Genes: PAS_chr2-1_0545

11. peroxisomal acyl-CoA thioesterase (6:0), EC 3.1.2.2
   H2O + hexanoyl-CoA => coenzyme A + H+ + hexanoate  (peroxisome)
   Genes: PAS_chr2-1_0545

12. peroxisomal acyl-CoA thioesterase (16:1), EC 3.1.2.2
   H2O + palmitoleoyl-CoA(4-) => coenzyme A + H+ + palmitoleate  (peroxisome)
   Genes: PAS_chr2-1_0545

13. peroxisomal acyl-CoA thioesterase (18:1), EC 3.1.2.2
   H2O + oleoyl-CoA => coenzyme A + H+ + oleate  (peroxisome)
   Genes: PAS_chr2-1_0545

14. B-ketoacyl-CoA reductase ((S)-3-hydroxytetradecanoyl-CoA) (No1)
   H+ [endoplasmic reticulum membrane] + 3-oxotetradecanoyl-CoA [endoplasmic reticulum membrane] + NADPH [endoplasmic reticulum membrane] + 8.5734e-10 prot_C4R7N6 [cytoplasm] => NADP(+) [endoplasmic reticulum membrane] + (S)-3-hydroxytetradecanoyl-CoA [endoplasmic reticulum membrane]
   Genes: PAS_chr4_0368

15. B-hydroxyacyl-CoA dehydratase (trans-tetradec-2-enoyl-CoA) (No1)
   (S)-3-hydroxytetradecanoyl-CoA [endoplasmic reticulum membrane] + 6.3131e-11 prot_C4R3W7 [cytoplasm] => H2O [endoplasmic reticulum membrane] + trans-tetradec-2-enoyl-CoA [endoplasmic reticulum membrane]
   Genes: PAS_chr3_0222

16. trans-2-enoyl-CoA reductase (n-C14:0CoA), EC 1.3.1.93
   H+ + NADPH + trans-tetradec-2-enoyl-CoA => myristoyl-CoA + NADP(+)  (endoplasmic reticulum membrane)
   Genes: PAS_chr4_0780

17. B-hydroxyacyl-CoA dehydratase (trans-tetradec-2-enoyl-CoA) (reversible) (No1)
   H2O [endoplasmic reticulum membrane] + trans-tetradec-2-enoyl-CoA [endoplasmic reticulum membrane] + 6.3131e-11 prot_C4R3W7 [cytoplasm] => (S)-3-hydroxytetradecanoyl-CoA [endoplasmic reticulum membrane]
   Genes: PAS_chr3_0222

18. B-ketoacyl-CoA reductase ((S)-3-hydroxypalmitoyl-CoA) (No1)
   H+ [endoplasmic reticulum membrane] + 3-oxopalmitoyl-CoA [endoplasmic reticulum membrane] + NADPH [endoplasmic reticulum membrane] + 8.5734e-10 prot_C4R7N6 [cytoplasm] => NADP(+) [endoplasmic reticulum membrane] + (S)-3-hydroxypalmitoyl-CoA [endoplasmic reticulum membrane]
   Genes: PAS_chr4_0368

19. B-hydroxyacyl-CoA dehydratase (trans-hexadec-2-enoyl-CoA) (No1)
   (S)-3-hydroxypalmitoyl-CoA [endoplasmic reticulum membrane] + 6.3131e-11 prot_C4R3W7 [cytoplasm] => H2O [endoplasmic reticulum membrane] + trans-hexadec-2-enoyl-CoA [endoplasmic reticulum membrane]
   Genes: PAS_chr3_0222

20. trans-2-enoyl-CoA reductase (n-C16:0CoA), EC 1.3.1.93
   H+ + NADPH + trans-hexadec-2-enoyl-CoA => palmitoyl-CoA + NADP(+)  (endoplasmic reticulum membrane)
   Genes: PAS_chr4_0780

21. elongase II (3-oxooctadecanoyl-CoA) (No1)
   malonyl-CoA [endoplasmic reticulum membrane] + H+ [endoplasmic reticulum membrane] + palmitoyl-CoA [endoplasmic reticulum membrane] + 2.7778e-07 prot_C4R513 [cytoplasm] => carbon dioxide [endoplasmic reticulum membrane] + coenzyme A [endoplasmic reticulum membrane] + 3-oxooctadecanoyl-CoA [endoplasmic reticulum membrane]
   Genes: PAS_chr3_0602

22. B-ketoacyl-CoA reductase (3-hydroxyoctadecanoyl-CoA) (No1)
   H+ [endoplasmic reticulum membrane] + 3-oxooctadecanoyl-CoA [endoplasmic reticulum membrane] + NADPH [endoplasmic reticulum membrane] + 8.5734e-10 prot_C4R7N6 [cytoplasm] => NADP(+) [endoplasmic reticulum membrane] + 3-hydroxyoctadecanoyl-CoA [endoplasmic reticulum membrane]
   Genes: PAS_chr4_0368

23. B-hydroxyacyl-CoA dehydratase (trans-octadec-2-enoyl-CoA) (No1)
   3-hydroxyoctadecanoyl-CoA [endoplasmic reticulum membrane] + 6.3131e-11 prot_C4R3W7 [cytoplasm] => H2O [endoplasmic reticulum membrane] + trans-octadec-2-enoyl-CoA [endoplasmic reticulum membrane]
   Genes: PAS_chr3_0222

24. trans-2-enoyl-CoA reductase (n-C18:0CoA), EC 1.3.1.93
   H+ + NADPH + trans-octadec-2-enoyl-CoA => stearoyl-CoA + NADP(+)  (endoplasmic reticulum membrane)
   Genes: PAS_chr4_0780

25. elongase II or III (3-oxoicosanoyl-CoA) (arm)
   malonyl-CoA + H+ + stearoyl-CoA => pmet_r_2157  (endoplasmic reticulum membrane)
   Genes: PAS_chr3_0602 or PAS_chr3_0236

26. elongase II or III (3-oxoicosanoyl-CoA) (No1)
   2.7778e-07 prot_C4R513 [cytoplasm] + pmet_r_2157 [endoplasmic reticulum membrane] => carbon dioxide [endoplasmic reticulum membrane] + coenzyme A [endoplasmic reticulum membrane] + 3-oxoicosanoyl-CoA [endoplasmic reticulum membrane]
   Genes: PAS_chr3_0602

27. B-ketoacyl-CoA reductase (3-hydroxyicosanoyl-CoA) (No1)
   H+ [endoplasmic reticulum membrane] + 3-oxoicosanoyl-CoA [endoplasmic reticulum membrane] + NADPH [endoplasmic reticulum membrane] + 8.5734e-10 prot_C4R7N6 [cytoplasm] => NADP(+) [endoplasmic reticulum membrane] + 3-hydroxyicosanoyl-CoA [endoplasmic reticulum membrane]
   Genes: PAS_chr4_0368

28. B-hydroxyacyl-CoA dehydratase (trans-icos-2-enoyl-CoA) (No1)
   3-hydroxyicosanoyl-CoA [endoplasmic reticulum membrane] + 6.3131e-11 prot_C4R3W7 [cytoplasm] => H2O [endoplasmic reticulum membrane] + trans-icos-2-enoyl-CoA [endoplasmic reticulum membrane]
   Genes: PAS_chr3_0222

29. trans-2-enoyl-CoA reductase (n-C20:0CoA), EC 1.3.1.93
   H+ + NADPH + trans-icos-2-enoyl-CoA => icosanoyl-CoA + NADP(+)  (endoplasmic reticulum membrane)
   Genes: PAS_chr4_0780

30. elongase II or III (3-oxodocosanoyl-CoA) (arm)
   malonyl-CoA + H+ + icosanoyl-CoA => pmet_r_2158  (endoplasmic reticulum membrane)
   Genes: PAS_chr3_0602 or PAS_chr3_0236

31. elongase II or III (3-oxodocosanoyl-CoA) (No1)
   2.7778e-07 prot_C4R513 [cytoplasm] + pmet_r_2158 [endoplasmic reticulum membrane] => carbon dioxide [endoplasmic reticulum membrane] + coenzyme A [endoplasmic reticulum membrane] + 3-oxodocosanoyl-CoA [endoplasmic reticulum membrane]
   Genes: PAS_chr3_0602

32. B-ketoacyl-CoA reductase (3-hydroxydocosanoyl-CoA) (No1)
   H+ [endoplasmic reticulum membrane] + 3-oxodocosanoyl-CoA [endoplasmic reticulum membrane] + NADPH [endoplasmic reticulum membrane] + 8.5734e-10 prot_C4R7N6 [cytoplasm] => NADP(+) [endoplasmic reticulum membrane] + 3-hydroxydocosanoyl-CoA [endoplasmic reticulum membrane]
   Genes: PAS_chr4_0368

33. B-hydroxyacyl-CoA dehydratase (trans-docos-2-enoyl-CoA) (No1)
   3-hydroxydocosanoyl-CoA [endoplasmic reticulum membrane] + 6.3131e-11 prot_C4R3W7 [cytoplasm] => H2O [endoplasmic reticulum membrane] + trans-docos-2-enoyl-CoA [endoplasmic reticulum membrane]
   Genes: PAS_chr3_0222

34. trans-2-enoyl-CoA reductase (n-C22:0CoA), EC 1.3.1.93
   H+ + NADPH + trans-docos-2-enoyl-CoA => docosanoyl-CoA + NADP(+)  (endoplasmic reticulum membrane)
   Genes: PAS_chr4_0780

35. elongase II or III (3-oxotetracosanoyl-CoA) (arm)
   malonyl-CoA + H+ + docosanoyl-CoA => pmet_r_2159  (endoplasmic reticulum membrane)
   Genes: PAS_chr3_0602 or PAS_chr3_0236

36. elongase II or III (3-oxotetracosanoyl-CoA) (No1)
   2.7778e-07 prot_C4R513 [cytoplasm] + pmet_r_2159 [endoplasmic reticulum membrane] => carbon dioxide [endoplasmic reticulum membrane] + coenzyme A [endoplasmic reticulum membrane] + 3-oxotetracosanoyl-CoA [endoplasmic reticulum membrane]
   Genes: PAS_chr3_0602

37. B-ketoacyl-CoA reductase (3-hydroxytetracosanoyl-CoA) (No1)
   H+ [endoplasmic reticulum membrane] + 3-oxotetracosanoyl-CoA [endoplasmic reticulum membrane] + NADPH [endoplasmic reticulum membrane] + 8.5734e-10 prot_C4R7N6 [cytoplasm] => NADP(+) [endoplasmic reticulum membrane] + 3-hydroxytetracosanoyl-CoA [endoplasmic reticulum membrane]
   Genes: PAS_chr4_0368

38. B-hydroxyacyl-CoA dehydratase (trans-tetracos-2-enoyl-CoA) (No1)
   3-hydroxytetracosanoyl-CoA [endoplasmic reticulum membrane] + 6.3131e-11 prot_C4R3W7 [cytoplasm] => H2O [endoplasmic reticulum membrane] + trans-tetracos-2-enoyl-CoA [endoplasmic reticulum membrane]
   Genes: PAS_chr3_0222

39. trans-2-enoyl-CoA reductase (n-C24:0CoA), EC 1.3.1.93
   H+ + NADPH + trans-tetracos-2-enoyl-CoA => tetracosanoyl-CoA + NADP(+)  (endoplasmic reticulum membrane)
   Genes: PAS_chr4_0780

40. elongase III (3-oxohexacosanoyl-CoA) (No1)
   malonyl-CoA [endoplasmic reticulum membrane] + H+ [endoplasmic reticulum membrane] + tetracosanoyl-CoA [endoplasmic reticulum membrane] + 2.7778e-06 prot_C4R3Y7 [cytoplasm] => carbon dioxide [endoplasmic reticulum membrane] + coenzyme A [endoplasmic reticulum membrane] + 3-oxohexacosanoyl-CoA [endoplasmic reticulum membrane]
   Genes: PAS_chr3_0236

41. B-ketoacyl-CoA reductase ((S)-3-hydroxyhexacosanoyl-CoA) (No1)
   H+ [endoplasmic reticulum membrane] + 3-oxohexacosanoyl-CoA [endoplasmic reticulum membrane] + NADPH [endoplasmic reticulum membrane] + 8.5734e-10 prot_C4R7N6 [cytoplasm] => NADP(+) [endoplasmic reticulum membrane] + (S)-3-hydroxyhexacosanoyl-CoA [endoplasmic reticulum membrane]
   Genes: PAS_chr4_0368

42. B-hydroxyacyl-CoA dehydratase (trans-hexacos-2-enoyl-CoA) (No1)
   (S)-3-hydroxyhexacosanoyl-CoA [endoplasmic reticulum membrane] + 6.3131e-11 prot_C4R3W7 [cytoplasm] => H2O [endoplasmic reticulum membrane] + trans-hexacos-2-enoyl-CoA [endoplasmic reticulum membrane]
   Genes: PAS_chr3_0222

43. trans-2-enoyl-CoA reductase (n-C26:0CoA), EC 1.3.1.93
   H+ + NADPH + trans-hexacos-2-enoyl-CoA => NADP(+) + hexacosanoyl-CoA  (endoplasmic reticulum membrane)
   Genes: PAS_chr4_0780

44. B-hydroxyacyl-CoA dehydratase (trans-hexacos-2-enoyl-CoA) (reversible) (No1)
   H2O [endoplasmic reticulum membrane] + trans-hexacos-2-enoyl-CoA [endoplasmic reticulum membrane] + 6.3131e-11 prot_C4R3W7 [cytoplasm] => (S)-3-hydroxyhexacosanoyl-CoA [endoplasmic reticulum membrane]
   Genes: PAS_chr3_0222

45. B-hydroxyacyl-CoA dehydratase (trans-tetracos-2-enoyl-CoA) (reversible) (No1)
   H2O [endoplasmic reticulum membrane] + trans-tetracos-2-enoyl-CoA [endoplasmic reticulum membrane] + 6.3131e-11 prot_C4R3W7 [cytoplasm] => 3-hydroxytetracosanoyl-CoA [endoplasmic reticulum membrane]
   Genes: PAS_chr3_0222

46. elongase II or III (3-oxotetracosanoyl-CoA) (No2)
   2.7778e-06 prot_C4R3Y7 [cytoplasm] + pmet_r_2159 [endoplasmic reticulum membrane] => carbon dioxide [endoplasmic reticulum membrane] + coenzyme A [endoplasmic reticulum membrane] + 3-oxotetracosanoyl-CoA [endoplasmic reticulum membrane]
   Genes: PAS_chr3_0236

47. B-hydroxyacyl-CoA dehydratase (trans-docos-2-enoyl-CoA) (reversible) (No1)
   H2O [endoplasmic reticulum membrane] + trans-docos-2-enoyl-CoA [endoplasmic reticulum membrane] + 6.3131e-11 prot_C4R3W7 [cytoplasm] => 3-hydroxydocosanoyl-CoA [endoplasmic reticulum membrane]
   Genes: PAS_chr3_0222

48. elongase II or III (3-oxodocosanoyl-CoA) (No2)
   2.7778e-06 prot_C4R3Y7 [cytoplasm] + pmet_r_2158 [endoplasmic reticulum membrane] => carbon dioxide [endoplasmic reticulum membrane] + coenzyme A [endoplasmic reticulum membrane] + 3-oxodocosanoyl-CoA [endoplasmic reticulum membrane]
   Genes: PAS_chr3_0236

49. B-hydroxyacyl-CoA dehydratase (trans-icos-2-enoyl-CoA) (reversible) (No1)
   H2O [endoplasmic reticulum membrane] + trans-icos-2-enoyl-CoA [endoplasmic reticulum membrane] + 6.3131e-11 prot_C4R3W7 [cytoplasm] => 3-hydroxyicosanoyl-CoA [endoplasmic reticulum membrane]
   Genes: PAS_chr3_0222

50. elongase II or III (3-oxoicosanoyl-CoA) (No2)
   pmet_r_2157 [endoplasmic reticulum membrane] + 2.7778e-06 prot_C4R3Y7 [cytoplasm] => carbon dioxide [endoplasmic reticulum membrane] + coenzyme A [endoplasmic reticulum membrane] + 3-oxoicosanoyl-CoA [endoplasmic reticulum membrane]
   Genes: PAS_chr3_0236

51. B-hydroxyacyl-CoA dehydratase (trans-octadec-2-enoyl-CoA) (reversible) (No1)
   H2O [endoplasmic reticulum membrane] + trans-octadec-2-enoyl-CoA [endoplasmic reticulum membrane] + 6.3131e-11 prot_C4R3W7 [cytoplasm] => 3-hydroxyoctadecanoyl-CoA [endoplasmic reticulum membrane]
   Genes: PAS_chr3_0222

52. B-hydroxyacyl-CoA dehydratase (trans-hexadec-2-enoyl-CoA) (reversible) (No1)
   H2O [endoplasmic reticulum membrane] + trans-hexadec-2-enoyl-CoA [endoplasmic reticulum membrane] + 6.3131e-11 prot_C4R3W7 [cytoplasm] => (S)-3-hydroxypalmitoyl-CoA [endoplasmic reticulum membrane]
   Genes: PAS_chr3_0222